A KEGG organism pathway
Organism: Marvinbryantia formatexigens (Prokaryotes > Bacteria > Clostridia > Marvinbryantia)
Genes are placed on KEGG's reference pathway by orthology. The organism may not use every step.
Only part of this genome's gene assignments is listed here.

Reactions
Daidzin => Daidzein. Daidzin + H2O <=> Daidzein + beta-D-Glucose (R13051, EC 3.2.1.21). Catalysed by beta-glucosidase: NQ534_03135, NQ534_05135, NQ534_07165, NQ534_13960, NQ534_14550, NQ534_14640, NQ534_16095, NQ534_18005; beta-glucosidase: NQ534_14535.
Genistin => Genistein. Genistin + H2O <=> Genistein + beta-D-Glucose (R13052, EC 3.2.1.21). Catalysed by beta-glucosidase: NQ534_03135, NQ534_05135, NQ534_07165, NQ534_13960, NQ534_14550, NQ534_14640, NQ534_16095, NQ534_18005; beta-glucosidase: NQ534_14535.
Rutin => Isoquercitrin. Rutin + H2O <=> Isoquercitrin + beta-L-Rhamnose (R13063, EC 3.2.1.40). Catalysed by alpha-L-rhamnosidase: NQ534_15050.
Isoquercitrin => Quercetin. Isoquercitrin + H2O <=> Quercetin + beta-D-Glucose (R13065, EC 3.2.1.21). Catalysed by beta-glucosidase: NQ534_03135, NQ534_05135, NQ534_07165, NQ534_13960, NQ534_14550, NQ534_14640, NQ534_16095, NQ534_18005; beta-glucosidase: NQ534_14535.
Naringin => Naringenin 7-O-beta-D-glucoside. Naringin + H2O <=> Naringenin 7-O-beta-D-glucoside + beta-L-Rhamnose (R13064, EC 3.2.1.40). Catalysed by alpha-L-rhamnosidase: NQ534_15050.
Naringenin 7-O-beta-D-glucoside => Naringenin. Naringenin 7-O-beta-D-glucoside + H2O <=> Naringenin + beta-D-Glucose (R13081, EC 3.2.1.21). Catalysed by beta-glucosidase: NQ534_03135, NQ534_05135, NQ534_07165, NQ534_13960, NQ534_14550, NQ534_14640, NQ534_16095, NQ534_18005; beta-glucosidase: NQ534_14535.

This pathway is Degradation of flavonoids - Marvinbryantia formatexigens.
KEGG pathway mfor00946
Class: Metabolism > Biosynthesis of other secondary metabolites
